Acinetobacter nosocomialis KAN01
================================

Carbohydrate-active enzymes of this genome, by CAZy family (locus or protein name [GenBank protein]).
Taxonomy ID: 106654
Lineage: cellular organisms; Bacteria; Pseudomonadati; Pseudomonadota; Gammaproteobacteria; Moraxellales; Moraxellaceae; Acinetobacter; Acinetobacter calcoaceticus/baumannii complex
Glycoside Hydrolases (GH) in 17 proteins; GlycosylTransferases (GT) in 23 proteins; Carbohydrate Esterases (CE) in 4 proteins; Carbohydrate-Binding Modules (CBM) in 4 proteins

GH3 (1): KAN01_15850 (NagZ) [QCA01950.1]
GH23 (4): KAN01_02395 [QBZ99596.1]; KAN01_04110 [QCA02448.1]; KAN01_17395 [QCA02231.1]; KAN01_04130 [QBZ99891.1]
GH23+CBM50+CBM50+CBM50+CBM50+CBM50+CBM50+CBM50+CBM50 (1): KAN01_13125 [QCA01478.1]
GH24 (1): KAN01_13855 [QCA01607.1]
GH25 (1): KAN01_17345 [QCA02221.1]
GH103 (2): KAN01_05560 (MltB) [QCA00143.1]; KAN01_00115 [QBZ99188.1]
GH108 (4): KAN01_11965 [QCA01280.1]; KAN01_12295 [QCA01338.1]; KAN01_08995 [QCA00747.1]; KAN01_11905 (fragment) [QCA02553.1]
GHnc (2): KAN01_04675 (MltG) [QBZ99990.1]; KAN01_05555 [QCA00142.1]
GT2 (7): KAN01_06095 [QCA00233.1]; KAN01_04370 [QBZ99933.1]; KAN01_18070 [QCA02338.1]; KAN01_06530 (PgaC) [QCA00307.1]; KAN01_13660 (PgaC) [QCA01569.1]; KAN01_18085 [QCA02341.1]; KAN01_02820 [QBZ99667.1]
GT4 (4): KAN01_15840 [QCA02608.1]; KAN01_18075 [QCA02339.1]; KAN01_16170 [QCA02009.1]; KAN01_02825 [QBZ99668.1]
GT19 (1): KAN01_09600 [QCA00858.1]
GT20 (1): KAN01_14610 (fragment) [QCA02580.1]
GT25 (1): KAN01_02835 [QBZ99670.1]
GT28 (1): KAN01_00815 (MurG) [QBZ99309.1]
GT30 (1): KAN01_00930 [QBZ99332.1]
GT51 (3): KAN01_13465 (MtgA) [QCA01536.1]; KAN01_05730 (MrcB) [QCA00175.1]; KAN01_01525 (PonA) [QBZ99438.1]
GT119 (2): KAN01_05565 (RodA) [QCA00144.1]; KAN01_17120 (FtsW) [QCA02177.1]
GT122 (1): KAN01_18080 [QCA02340.1]
GTnc (1): KAN01_02840 [QCA02425.1]
CE4 (2): KAN01_06525 (PgaB) [QCA00306.1]; KAN01_00740 (PuuE) [QBZ99295.1]
CE4+GH153 (1): KAN01_13665 (PgaB) [QCA01570.1]
CE11 (1): KAN01_00845 [QBZ99315.1]
CBM50 (3): KAN01_17465 [QCA02240.1]; KAN01_14525 (LysM) [QCA01728.1]; KAN01_05165 [QCA00077.1]